# Protein translocation > endoplasmic reticulum > co-translational insertion system > Sec61 subcomplex > alpha subunit

Organism: Chondrus crispus
Source: MapMan bin assignment (Mercator4 X4, Ensembl Plants 39)

Genes assigned to this bin (1):
- CHC_T00008648001 (Sec61 alpha subunit)

Identifier: 23.3.1.3.1
Parent bin: Protein translocation > endoplasmic reticulum > co-translational insertion system > Sec61 subcomplex
